Organism: Zostera marina
Source: MapMan bin assignment (PLAZA 5.0)

Genes assigned to this bin (1):
- Zosma03g20210

MapMan bin: Protein homeostasis > ubiquitin-proteasome system > membrane-associated protein degradation > CDC48-NPL4-UFD1 chaperone complex > component NPL4
Identifier: 19.2.4.1.3
Parent bin: Protein homeostasis > ubiquitin-proteasome system > membrane-associated protein degradation > CDC48-NPL4-UFD1 chaperone complex
